Spermidine biosynthesis in Chitinibacter bivalviorum

Class: Amine and polyamine biosynthesis. Proteins placed by automatic annotation (unreviewed entries).

Sub-pathway: spermidine from putrescine
Step 1 of 1: spermidine synthase (EC 2.5.1.16). Genes: speE (HQ393_07695, A0A7H9BIS9)
  S-adenosyl 3-(methylsulfanyl)propylamine + putrescine = S-methyl-5'-thioadenosine + spermidine + H(+) [RHEA:12721]
